Organism: Panicum virgatum
Source: SwitchgrassCyc enzyme list, placed on PMN pathways by enzyme name (computationally predicted pathway/genome database)

Steps:
1. a 1-phosphatidyl-1D-myo-inositol 4,5-bisphosphate + H2O => a 1-phosphatidyl-1D-myo-inositol 5-phosphate + phosphate (EC 3.1.3.78)
   no enzyme is linked to this step in the database
   follows step 3
2. 1-phosphatidyl-1D-myo-inositol 3,5-bisphosphate + H2O => a 1-phosphatidyl-1D-myo-inositol 5-phosphate + phosphate (EC 3.1.3.95)
   enzyme: phosphatidylinositol-3,5-bisphosphate 3-phosphatase, encoded by Pavir.6NG360000, Pavir.6KG406000
3. a 1-phosphatidyl-1D-myo-inositol 5-phosphate + ATP => a 1-phosphatidyl-1D-myo-inositol 4,5-bisphosphate + ADP + H+ (EC 2.7.1.149)
   no enzyme is linked to this step in the database
   follows step 1
4. a 1-phosphatidyl-1D-myo-inositol 4,5-bisphosphate + H2O => a 1,2-diacyl-sn-glycerol + D-myo-inositol (1,4,5)-trisphosphate + H+ (EC 3.1.4.11)
   enzyme: 1-phosphatidylinositol-4,5-bisphosphate phosphodiesterase, encoded by Pavir.8KG254700, Pavir.8KG018100, Pavir.2KG241501, Pavir.2KG032900, Pavir.3NG142409, Pavir.9KG478600, Pavir.3KG124800, Pavir.3KG006444, Pavir.9NG686100, Pavir.8NG006900, Pavir.2NG612500, Pavir.2NG588520

Genes (14): Pavir.6NG360000, Pavir.6KG406000, Pavir.8KG254700, Pavir.8KG018100, Pavir.2KG241501, Pavir.2KG032900, Pavir.3NG142409, Pavir.9KG478600, Pavir.3KG124800, Pavir.3KG006444, Pavir.9NG686100, Pavir.8NG006900, Pavir.2NG612500, Pavir.2NG588520

This is the pathway D-myo-inositol-5-phosphate metabolism

Identifier: PWY-6367
Pathway class: Cyclitol Biosynthesis; Phospholipid Biosynthesis
Linked pathways: 1-phosphatidyl-1D-myo-inositol 3,5-bisphosphate -> 3-phosphoinositide biosynthesis; D-myo-inositol (1,4,5)-trisphosphate -> D-myo-inositol (1,4,5)-trisphosphate degradation -> D-myo-inositol (1,3,4)-trisphosphate biosynthesis
Evidence in the reference record: experimental
References: PMID 18774718

Summary (from the reference record of this pathway):
General Background myo-Inositol-containing phospholipids play an important role in the control of cellular functions within eukaryotic cells, being part of the intracellular signal transductions pathways from various regulators, including hormones, neurotransmitters, growth factors, and serum [PMID 164246]. When these regulators interact with their receptors in cell membranes, they induce the hydrolysis of certain phosphoinositides to produce second messenger molecules. phosphatidylinositol 5-phosphate was discovered in 1997 in mammalian fibroblasts as a source for phosphatidylinositol 4,5-bisphosphate [PMID 9367159], and is still considered the least-characterized member of the phosphoinositol family. It is believed to play a role as a regulator of membrane trafficking [PMID 18774718]. The best established pathway for the synthesis of phosphatidylinositol 5-phosphate is the dephosphorylation of 1-phosphatidyl-1D-myo-inositol 3,5-bisphosphate, catalyzed by a number of myotubularin-related phosphatases, such as MTMR3 [PMID 11676921] and MTMR14 [PMID 17008356]. Another source for the compound is the removal of the 4-phosphate group from a 1-phosphatidyl-1D-myo-inositol 4,5-bisphosphate by either of two dedicated phsphatases, encoded by TMEM55A and TMEM55B [PMID 16365287]. It has been shown that phosphatidylinositol 5-phosphate is phosphorylated to a 1-phosphatidyl-1D-myo-inositol 4,5-bisphosphate by phosphatidylinositol-5-phosphate 4-kinase, encoded by PIP4K2A [PMID 9367159]. However, the concentration of phosphatidylinositol 5-phosphate in the cell is very low (about 2% of phosphatidylinositol 4-phosphate), and thus it is unlikely that its main role is as a source of a 1-phosphatidyl-1D-myo-inositol 4,5-bisphosphate biosynthesis. However, the exact role of this compound in the cell is still unknown.
